Sphingolipid metabolism in Aspergillus alliaceus

Class: Lipid metabolism. Proteins placed by automatic annotation (unreviewed entries).

Member: sphingolipid 4-desaturase (EC 1.14.19.17). Genes: ETB97_007623 (A0A5N6GBR4)
  an N-acylsphinganine + 2 Fe(II)-[cytochrome b5] + O2 + 2 H(+) = an N-acylsphing-4-enine + 2 Fe(III)-[cytochrome b5] + 2 H2O [RHEA:46544]
Other members. Genes: ETB97_005017 (A0A8H5ZZL6), ETB97_012407 (A0A8H6E735)
